One subsystem of EMBL GEMs Cephaloticoccus capnophilus CV41, a genome-scale metabolic model of Cephaloticoccus capnophilus CV41: 23 reactions and 18 genes.
The model file names no subsystems; reactions are grouped by the subsystem or pathway that their identifiers have in BiGG, VMH, KEGG or MetaCyc, so a group may be only a fragment of its pathway.

1. Adenylosuccinate synthase, EC 6.3.4.4
   L-Aspartate + GTP + IMP -> N6-(1,2-Dicarboxyethyl)-AMP + GDP + 2 H+ + Phosphate  (cytosol)
   Genes: WP_068710878.1

2. Adenylsuccinate lyase, EC 4.3.2.2
   N6-(1,2-Dicarboxyethyl)-AMP <-> AMP + Fumarate  (cytosol)
   Genes: WP_082782684.1

3. Adenylosuccinate lyase, EC 4.3.2.2
   (S)-2-[5-Amino-1-(5-phospho-D-ribosyl)imidazole-4-carboxamido]succinate <-> 5-Amino-1-(5-Phospho-D-ribosyl)imidazole-4-carboxamide + Fumarate  (cytosol)
   Genes: WP_082782684.1

4. Phosphoribosylaminoimidazolecarboxamide formyltransferase, EC 2.1.2.3
   10-Formyltetrahydrofolate + 5-Amino-1-(5-Phospho-D-ribosyl)imidazole-4-carboxamide <-> 5-Formamido-1-(5-phospho-D-ribosyl)imidazole-4-carboxamide + 5,6,7,8-Tetrahydrofolate  (cytosol)
   Genes: WP_068711011.1

5. IMP cyclohydrolase, EC 3.5.4.10
   H2O + IMP <-> 5-Formamido-1-(5-phospho-D-ribosyl)imidazole-4-carboxamide  (cytosol)
   Genes: WP_068711011.1

6. Phosphoribosylglycinamide formyltransferase, EC 2.1.2.2
   10-Formyltetrahydrofolate + N1-(5-Phospho-D-ribosyl)glycinamide <-> N2-Formyl-N1-(5-phospho-D-ribosyl)glycinamide + H+ + 5,6,7,8-Tetrahydrofolate  (cytosol)
   Genes: WP_068711427.1

7. Phosphoribosylformylglycinamidine synthase, EC 6.3.5.3
   ATP + N2-Formyl-N1-(5-phospho-D-ribosyl)glycinamide + L-Glutamine + H2O -> ADP + 2-(Formamido)-N1-(5-phospho-D-ribosyl)acetamidine + L-Glutamate + H+ + Phosphate  (cytosol)
   Genes: WP_068711849.1

8. Phosphoribosylaminoimidazole synthase, EC 6.3.3.1
   ATP + 2-(Formamido)-N1-(5-phospho-D-ribosyl)acetamidine -> ADP + 5-amino-1-(5-phospho-D-ribosyl)imidazole + 2 H+ + Phosphate  (cytosol)
   Genes: WP_068711855.1

9. Aspartate carbamoyltransferase, EC 2.1.3.2
   L-Aspartate + Carbamoyl phosphate -> N-Carbamoyl-L-aspartate + H+ + Phosphate  (cytosol)
   Genes: WP_068713208.1

10. Dihydroorotase, EC 3.5.2.3
   (S)-Dihydroorotate + H2O <-> N-Carbamoyl-L-aspartate + H+  (cytosol)
   Genes: WP_068713210.1

11. CTP synthase (glutamine), EC 6.3.4.2
   ATP + L-Glutamine + H2O + UTP -> ADP + CTP + L-Glutamate + 2 H+ + Phosphate  (cytosol)
   Genes: WP_068711943.1

12. Dihydoorotic acid dehydrogenase (quinone8)
   (S)-Dihydroorotate + Ubiquinone-8 -> Orotate + Ubiquinol-8  (cytosol)
   Genes: WP_068711051.1

13. Orotate phosphoribosyltransferase, EC 2.4.2.10
   Orotidine 5'-phosphate + Diphosphate <-> Orotate + 5-Phospho-alpha-D-ribose 1-diphosphate  (cytosol)
   Genes: WP_068712801.1

14. Glutamine phosphoribosyldiphosphate amidotransferase, EC 2.4.2.14
   L-Glutamine + H2O + 5-Phospho-alpha-D-ribose 1-diphosphate -> L-Glutamate + Diphosphate + 5-Phospho-beta-D-ribosylamine  (cytosol)
   Genes: WP_068711853.1

15. Phosphoribosylglycinamide synthase, EC 6.3.4.13
   ATP + Glycine + 5-Phospho-beta-D-ribosylamine <-> ADP + N1-(5-Phospho-D-ribosyl)glycinamide + H+ + Phosphate  (cytosol)
   Genes: WP_082782645.1

16. Dihydroorotic acid (menaquinone-8)
   (S)-Dihydroorotate + Menaquinone 8 -> Menaquinol 8 + Orotate  (cytosol)
   Genes: WP_068711051.1

17. Dihydoorotic acid dehydrogenase  irreversible, EC 1.3.99.11
   (S)-Dihydroorotate + O2 -> Hydrogen peroxide + Orotate  (cytosol)
   Genes: WP_068711051.1

18. IMP dehydrogenase, EC 1.1.1.205
   H2O + IMP + Nicotinamide adenine dinucleotide -> H+ + Nicotinamide adenine dinucleotide - reduced + Xanthosine 5'-phosphate  (cytosol)
   Genes: WP_082782537.1

19. GMP synthase, EC 6.3.5.2
   ATP + Ammonium + Xanthosine 5'-phosphate -> AMP + GMP + 2 H+ + Diphosphate  (cytosol)
   Genes: WP_068713107.1

20. Guanylate kinase  GMPdATP, EC 2.7.4.8
   DATP + GMP <-> DADP + GDP  (cytosol)
   Genes: WP_068712492.1

21. GMP synthase, EC 6.3.5.2
   ATP + L-Glutamine + H2O + Xanthosine 5'-phosphate -> AMP + L-Glutamate + GMP + 2 H+ + Diphosphate  (cytosol)
   Genes: WP_068713107.1

22. Orotidine-5'-phosphate decarboxylase, EC 4.1.1.23
   H+ + Orotidine 5'-phosphate -> CO2 + UMP  (cytosol)
   Genes: WP_068713086.1

23. Phosphoribosylaminoimidazolesuccinocarboxamide synthase, EC 6.3.2.6
   5-amino-1-(5-phospho-D-ribosyl)imidazole-4-carboxylate + L-Aspartate + ATP -> (S)-2-[5-Amino-1-(5-phospho-D-ribosyl)imidazole-4-carboxamido]succinate + ADP + H+ + Phosphate  (cytosol)
   Genes: WP_068712497.1

Genes: WP_082782684.1, WP_068710878.1, WP_068711011.1, WP_068713208.1, WP_068711943.1, WP_068711051.1, WP_068713210.1, WP_068711427.1, WP_068712492.1, WP_068711853.1, WP_068713107.1, WP_082782537.1, WP_068713086.1, WP_068712801.1, WP_082782645.1, WP_068711855.1, WP_068712497.1, WP_068711849.1

Subsystem: Purine and Pyrimidine Biosynthesis